Enterobactin biosynthesis in Photorhabdus cinerea

Class: Siderophore biosynthesis. Proteins placed by automatic annotation (unreviewed entries).

Member. Genes: C5469_00645 (A0A7X5QAG4)
  apo-[aryl-carrier protein] + CoA = holo-[aryl-carrier protein] + adenosine 3',5'-bisphosphate + H(+) [RHEA:48404]
  apo-[peptidyl-carrier protein] + CoA = holo-[peptidyl-carrier protein] + adenosine 3',5'-bisphosphate + H(+) [RHEA:46228]
